Organism: Micromonospora deserti. Proteins placed by automatic annotation (unreviewed entries).

Other members. Genes: C1I99_17055 (A0A2W2D923)

Pathway: acetoin degradation (ketone degradation) in Micromonospora deserti.
